Tyrosine, Tryptophan, and Phenylalanine Metabolism in Nocardia tenerifensis NBRC 101015
Subsystem of EMBL GEMs Nocardia tenerifensis NBRC 101015, a genome-scale metabolic model of Nocardia tenerifensis NBRC 101015. It holds 19 reactions and 20 genes.
The model file names no subsystems; reactions are grouped by the subsystem or pathway that their identifiers have in BiGG, VMH, KEGG or MetaCyc, so a group may be only a fragment of its pathway.

1. 3-deoxy-D-arabino-heptulosonate 7-phosphate synthetase (DDPA), EC 2.5.1.54
   D-Erythrose 4-phosphate + H2O + Phosphoenolpyruvate → 2-Dehydro-3-deoxy-D-arabino-heptonate 7-phosphate + Phosphate  (cytosol)
   Genes: WP_040730967.1 or WP_040733392.1

2. 3-dehydroquinate synthase (DHQS), EC 4.2.3.4
   2-Dehydro-3-deoxy-D-arabino-heptonate 7-phosphate → 3-Dehydroquinate + Phosphate  (cytosol)
   Genes: WP_040736465.1

3. 3-dehydroquinate dehydratase, irreversible (DHQTi), EC 4.2.1.10
   3-Dehydroquinate → 3-Dehydroshikimate + H2O  (cytosol)
   Genes: WP_040739916.1

4. Shikimate dehydrogenase (SHK3Dr), EC 1.1.1.282
   3-Dehydroshikimate + H+ + Nicotinamide adenine dinucleotide phosphate - reduced ⇌ Nicotinamide adenine dinucleotide phosphate + Shikimate  (cytosol)
   Genes: WP_083894554.1

5. Shikimate kinase (SHKK), EC 2.7.1.71
   ATP + Shikimate → ADP + H+ + Shikimate 5-phosphate  (cytosol)

6. 3-phosphoshikimate 1-carboxyvinyltransferase (PSCVT), EC 2.5.1.19
   Phosphoenolpyruvate + Shikimate 5-phosphate ⇌ 5-O-(1-Carboxyvinyl)-3-phosphoshikimate + Phosphate  (cytosol)
   Genes: WP_040738262.1

7. Chorismate synthase (CHORS), EC 4.2.3.5
   5-O-(1-Carboxyvinyl)-3-phosphoshikimate → Chorismate + Phosphate  (cytosol)
   Genes: WP_040736459.1

8. Anthranilate synthase (ANS), EC 4.1.3.27
   Chorismate + L-Glutamine → Anthranilate + L-Glutamate + H+ + Pyruvate  (cytosol)
   Genes: WP_040733672.1 or WP_040737738.1

9. Anthranilate phosphoribosyltransferase (ANPRT), EC 2.4.2.18
   Anthranilate + 5-Phospho-alpha-D-ribose 1-diphosphate → Diphosphate + N-(5-Phospho-D-ribosyl)anthranilate  (cytosol)
   Genes: WP_051186502.1

10. Phosphoribosylanthranilate isomerase (irreversible) (PRAIi), EC 5.3.1.24
   N-(5-Phospho-D-ribosyl)anthranilate → 1-(2-Carboxyphenylamino)-1-deoxy-D-ribulose 5-phosphate  (cytosol)
   Genes: WP_040733632.1

11. Indole-3-glycerol-phosphate synthase (IGPS), EC 4.1.1.48
   1-(2-Carboxyphenylamino)-1-deoxy-D-ribulose 5-phosphate + H+ → C'-(3-Indolyl)-glycerol 3-phosphate + CO2 + H2O  (cytosol)
   Genes: WP_040733645.1

12. Tryptophan synthase (indoleglycerol phosphate) (TRPS1), EC 4.2.1.20
   C'-(3-Indolyl)-glycerol 3-phosphate + L-Serine → Glyceraldehyde 3-phosphate + H2O + L-Tryptophan  (cytosol)
   Genes: WP_040733646.1 and WP_040733647.1

13. Tryptophan synthase (indoleglycerol phosphate) (TRPS3), EC 4.2.1.20
   C'-(3-Indolyl)-glycerol 3-phosphate → Glyceraldehyde 3-phosphate + Indole  (cytosol)
   Genes: WP_040733646.1 and WP_040733647.1

14. Tryptophan synthase (indole) (TRPS2), EC 4.2.1.20
   Indole + L-Serine → H2O + L-Tryptophan  (cytosol)
   Genes: WP_040733646.1 and WP_040733647.1

15. Phenylalanine transaminase (PHETA1), EC 2.6.1.9
   2-Oxoglutarate + L-Phenylalanine ⇌ L-Glutamate + Phenylpyruvate  (cytosol)
   Genes: WP_040734303.1 or WP_051187812.1 or WP_083895073.1

16. Tyrosine transaminase (TYRTA), EC 2.6.1.1, 2.6.1.5, 2.6.1.57
   2-Oxoglutarate + L-Tyrosine ⇌ 3-(4-Hydroxyphenyl)pyruvate + L-Glutamate  (cytosol)
   Genes: WP_040734303.1 or WP_051187812.1 or WP_083895073.1

17. Chorismate mutase (CHORM), EC 5.4.99.5
   Chorismate → Prephenate  (cytosol)
   Genes: WP_040729242.1

18. Prephenate dehydrogenase (PPND), EC 1.3.1.12
   Nicotinamide adenine dinucleotide + Prephenate → 3-(4-Hydroxyphenyl)pyruvate + CO2 + Nicotinamide adenine dinucleotide - reduced  (cytosol)
   Genes: WP_083894187.1

19. Prephenate dehydratase (PPNDH), EC 4.2.1.91
   H+ + Prephenate → CO2 + H2O + Phenylpyruvate  (cytosol)
   Genes: WP_040729314.1